Lysosome - Paraconexibacter sp. AEG42_29
KEGG pathway parq04142
Organism: Paraconexibacter sp. AEG42_29 (Prokaryotes > Bacteria > Actinomycetota > Paraconexibacter)
Projected from a reference pathway through KEGG orthologs, so not all of it need apply to this organism.
Only part of this genome's gene assignments is listed here.
Class: Cellular Processes > Transport and catabolism

Lysosomes are membrane-delimited organelles in animal cells serving as the cell's main digestive compartment to which all sorts of macromolecules are delivered for degradation. They contain more than 40 hydrolases in an acidic environment (pH of about 5). After synthesis in the ER, lysosomal enzymes are decorated with mannose-6-phosphate residues, which are recognized by mannose-6-phosphate receptors in the trans-Golgi network. They are packaged into clathrin-coated vesicles and are transported to late endosomes. Substances for digestion are acquired by the lysosomes via a series of processes including endocytosis, phagocytosis, and autophagy.

Genes
* uidA (DSM112329_05235): beta-glucuronidase [K01195; EC 3.2.1.31]
